L-kynurenine degradation in Thalassospira xianhensis MCCC 1A02616

Class: Amino-acid degradation. Proteins placed by automatic annotation (unreviewed entries).

Sub-pathway: L-alanine and anthranilate from L-kynurenine
Step 1 of 1: kynureninase (EC 3.7.1.3). Genes: kynU (TH5_22405, A0A367U8E7)
  3-hydroxy-L-kynurenine + H2O = 3-hydroxyanthranilate + L-alanine + H(+) [RHEA:25143]
  L-kynurenine + H2O = anthranilate + L-alanine + H(+) [RHEA:16813]
